Target: Best3
Organism: Mus musculus (translated from human by orthology)
Evidence: text mining, prediction, high-throughput screens or automatic expansion of pathway diagrams; not curated as such by hand
Identifier: Q6H1V1
Protein name: Bestrophin-3

Text-mined or predicted regulation:
Transcription factors without a cited paper, each regulates transcription of Best3: Ctcf, Foxa1, Gata2, Sox2, Stat1, Tfap2c [PAZAR, DoRothEA confidence D]; Fos [ENCODE-proximal, PAZAR, DoRothEA confidence D]